A KEGG organism pathway
Organism: Perca flavescens (yellow perch) (Eukaryotes > Animals > Fishes > other Teleostei)
Derived from the reference map by orthology, which does not show that the pathway is active here.

## Interactions and regulation (reference wiring, genes placed by orthology)
  The complex of atrip + atr phosphorylates fancm, fanca, fancg and fanci.
  fancm binds faap24 and cenps.
  faap24 binds telo2.
  telo2 activates atr.
  atr phosphorylates brca1.
  The complex of usp1 + wdr48 inhibits fancl.
  The complex of fancm + fancg + fancl + faap100 + fanca + fancb + ube2t + cenps + fancc + faap24 + hes4/hes1/114565517 [HES1] + fance + fancf ubiquitinates fanci and fancd2.
  fancd2 activates brca2 and fan1.
  brca2 activates rad51.
  fan1 activates the complex of mlh1 + pms2.
  The complex of blm + rmi1 + rmi2 + top3b/top3a binds fancm and rpa1 group (rpa1, rpa2, rpa3, 114566725 [RFA1], 114568226 [RFA2]).
  brip1 binds the complex of palb2 + brca2.
  brip1 activates the complex of mlh1 + pms2.
  The complex of palb2 + brca2 activates rad51c.

## Genes
  rev3l (114573124): LOW QUALITY PROTEIN: DNA polymerase zeta catalytic subunit [K02350; EC 2.7.7.7]
  top3b (114556140): DNA topoisomerase 3-beta-1 [K03165; EC 5.6.2.1]
  top3a (114569566): DNA topoisomerase 3-alpha [K03165; EC 5.6.2.1]
  polh (114571826): DNA polymerase eta [K03509; EC 2.7.7.7]
  poli (114555362): DNA polymerase iota isoform X1 [K03510; EC 2.7.7.7]
  polk (114555490): DNA polymerase kappa [K03511; EC 2.7.7.7]
  rev1 (114564341): DNA repair protein REV1 isoform X1 [K03515; EC 2.7.7.-]
  rad51 (114572746): DNA repair protein RAD51 homolog 1 [K04482]
  hes4 (114558906): transcription factor HES-4 isoform X1 [K06054]
  hes1 (114561351): transcription factor HES-1 isoform X1 [K06054]
  114565517: transcription factor HES-1-B-like [K06054]
  atr (114546735): serine/threonine-protein kinase ATR [K06640; EC 2.7.11.1]
  rpa1 (114553177): replication protein A 70 kDa DNA-binding subunit [K07466]
  114566725: replication protein A 70 kDa DNA-binding subunit-like isoform X1 [K07466]
  mlh1 (114571985): DNA mismatch repair protein Mlh1 [K08734]
  brca2 (114552461): breast cancer type 2 susceptibility protein isoform X1 [K08775]
  mus81 (114573914): crossover junction endonuclease MUS81 [K08991; EC 3.1.22.-]
  brca1 (114548467): breast cancer type 1 susceptibility protein isoform X1 [K10605; EC 2.3.2.27]
  fancl (114571876): E3 ubiquitin-protein ligase FANCL [K10606; EC 2.3.2.27]
  rpa2 (114556880): replication protein A 32 kDa subunit isoform X1 [K10739]
  114568226: replication protein A 32 kDa subunit-like isoform X1 [K10739]
  rpa3 (114567557): replication protein A 14 kDa subunit [K10740]
  ercc4 (114548123): DNA repair endonuclease XPF [K10848; EC 3.1.-.-]
  ercc1 (114564378): DNA excision repair protein ERCC-1 [K10849]
  pms2 (114548027): mismatch repair endonuclease PMS2 [K10858]
  rad51c (114559131): LOW QUALITY PROTEIN: DNA repair protein RAD51 homolog 3 [K10870]
  eme1 (114548711): crossover junction endonuclease EME1 [K10882; EC 3.1.22.-]
  fanca (114559875): Fanconi anemia group A protein isoform X1 [K10888]
  fancb (114563639): Fanconi anemia group B protein [K10889]
  fancc (114555954): Fanconi anemia group C protein [K10890]
  fancd2 (114553927): Fanconi anemia group D2 protein [K10891]
  fance (114558990): Fanconi anemia group E protein [K10892]
  fancf (114559823): Fanconi anemia group F protein [K10893]
  fancg (114555834): Fanconi anemia group G protein isoform X1 [K10894]
  fanci (114560631): Fanconi anemia group I protein isoform X1 [K10895]
  fancm (114547341): Fanconi anemia group M protein isoform X1 [K10896]
  palb2 (114547676): partner and localizer of BRCA2 isoform X1 [K10897]
  faap24 (114560610): Fanconi anemia core complex-associated protein 24 [K10898]
  blm (114559901): Bloom syndrome protein isoform X1 [K10901; EC 5.6.2.4]
  atrip (114553909): ATR-interacting protein isoform X1 [K10905]
  rmi1 (114556408): recQ-mediated genome instability protein 1 [K10990]
  faap100 (114548168): Fanconi anemia core complex-associated protein 100 [K10993]
  telo2 (114548163): telomere length regulation protein TEL2 homolog [K11137]
  cenps (114553944): centromere protein S-like [K11511]
  usp1 (114560950): ubiquitin carboxyl-terminal hydrolase 1 isoform X1 [K11832; EC 3.4.19.12]
  ube2t (114558361): ubiquitin-conjugating enzyme E2 T [K13960; EC 2.3.2.23]
  slx1b (114545749): structure-specific endonuclease subunit slx1-like isoform X1 [K15078; EC 3.6.1.-]
  wdr48 (114564983): WD repeat-containing protein 48 isoform X1 [K15361]
  brip1 (114552466): Fanconi anemia group J protein isoform X1 [K15362; EC 5.6.2.3]
  fan1 (114560000): fanconi-associated nuclease 1 [K15363; EC 3.1.21.-, 3.1.4.1]
  rmi2 (114569547): recQ-mediated genome instability protein 2 [K15365]
  poln (114545393): DNA polymerase nu [K16618; EC 2.7.7.7]

This pathway is Fanconi anemia pathway - Perca flavescens (yellow perch).
KEGG pathway pflv03460
Class: Genetic Information Processing > Replication and repair
